Chromatin organisation > post-translational histone modification > PRC1 bifunctional histone ubiquitination and methylation reader complex > core components
Beta vulgaris subsp. vulgaris, MapMan bin assignment (MapMan store resource 534)

Identifier: 12.3.4.1
Parent bin: Chromatin organisation > post-translational histone modification > PRC1 bifunctional histone ubiquitination and methylation reader complex
Child terms with annotated genes: Chromatin organisation > post-translational histone modification > PRC1 bifunctional histone ubiquitination and methylation reader complex > core components > modification writer component BMI1 (2); Chromatin organisation > post-translational histone modification > PRC1 bifunctional histone ubiquitination and methylation reader complex > core components > modification writer component RING1 (2); Chromatin organisation > post-translational histone modification > PRC1 bifunctional histone ubiquitination and methylation reader complex > core components > LHP1 modification reader activity (3)

Chromatin organisation > post-translational histone modification > PRC1 bifunctional histone ubiquitination and methylation reader complex > core components > modification writer component BMI1 (2):
- bv8_198440_miei
- bv4_082200_aqse

Chromatin organisation > post-translational histone modification > PRC1 bifunctional histone ubiquitination and methylation reader complex > core components > modification writer component RING1 (2):
bv9_205200_smkq, bv8_182790_cekq

Chromatin organisation > post-translational histone modification > PRC1 bifunctional histone ubiquitination and methylation reader complex > core components > LHP1 modification reader activity (3):
- bv5_113660_ifwf
- bv1_007260_jpud
- bv1_010330_akxd
